Organism: Limnobaculum zhutongyuii. Proteins placed by automatic annotation (unreviewed entries).

Sub-pathway: D-glycero-alpha-D-manno-heptose 7-phosphate and D-glycero-beta-D-manno-heptose 7-phosphate from sedoheptulose 7-phosphate
Step 1 of 1: D-sedoheptulose-7-phosphate isomerase (EC 5.3.1.28). Genes: lpcA (EKN56_04290, A0A411WI07)
  2 D-sedoheptulose 7-phosphate = D-glycero-alpha-D-manno-heptose 7-phosphate + D-glycero-beta-D-manno-heptose 7-phosphate [RHEA:27489]

Pathway: D-glycero-D-manno-heptose 7-phosphate biosynthesis (carbohydrate biosynthesis) in Limnobaculum zhutongyuii.
